MapMan bin: Protein biosynthesis > ribosome biogenesis > rRNA biosynthesis > post-transcriptional rRNA modification > methylation > C/D small nucleolar ribonucleoprotein (snoRNP) rRNA methylation complex > snoRNP scaffold component Nop58
Species: Medicago truncatula
Database: MapMan bin assignment (PLAZA 5.0)
Identifier: 17.1.1.2.1.5.3
Parent bin: Protein biosynthesis > ribosome biogenesis > rRNA biosynthesis > post-transcriptional rRNA modification > methylation > C/D small nucleolar ribonucleoprotein (snoRNP) rRNA methylation complex

Genes assigned to this bin (2):
- Medtr4g070910
- Medtr5g010260
